Organism: Triticum aestivum
Source: MapMan bin assignment (PLAZA 5.0)

Genes assigned to this bin (34):
- LOC123181110 (cytokinin dehydrogenase 3)
- LOC123079353 (cytokinin dehydrogenase 5)
- LOC123063416 (cytokinin dehydrogenase 4)
- LOC123169883 (cytokinin dehydrogenase 10-like)
- LOC123157354 (cytokinin dehydrogenase 11)
- LOC123130341 (cytokinin dehydrogenase 9)
- LOC123149681 (cytokinin dehydrogenase 11)
- LOC123181824 (cytokinin dehydrogenase 9)
- LOC123058082 (cytokinin dehydrogenase 2)
- LOC123074137 (cytokinin dehydrogenase 1)
- LOC123065141 (cytokinin dehydrogenase 2)
- LOC100682456 (cytokinin dehydrogenase 2)
- LOC123046279 (cytokinin dehydrogenase 3)
- LOC123074281 (cytokinin dehydrogenase 2)
- LOC123072395 (cytokinin dehydrogenase 4)
- LOC542876 (cytokinin dehydrogenase 1)
- LOC123046080 (cytokinin dehydrogenase 8)
- LOC123158090 (cytokinin dehydrogenase 10-like)
- LOC123057975 (cytokinin dehydrogenase 1)
- LOC101290606 (cytokinin dehydrogenase 8)
- LOC101290671 (cytokinin dehydrogenase 7)
- LOC123070964 (cytokinin dehydrogenase 5)
- LOC123053961 (cytokinin dehydrogenase 8)
- LOC123130577 (cytokinin dehydrogenase 7-like)
- TraesCS6D03G0388100
- LOC123154057 (cytokinin dehydrogenase 10-like)
- LOC101290595 (cytokinin dehydrogenase 2)
- LOC123080639 (cytokinin dehydrogenase 4)
- LOC123062219 (cytokinin dehydrogenase 5)
- LOC123074275 (cytokinin dehydrogenase 2-like)
- LOC123053593 (cytokinin dehydrogenase 9)
- LOC123058083 (cytokinin dehydrogenase 2)
- LOC123121802 (cytokinin dehydrogenase 3)
- LOC100682455 (cytokinin dehydrogenase 2)

MapMan bin: Phytohormone action > cytokinin > conjugation and degradation > cytokinin dehydrogenase
Identifier: 11.4.3.2
Parent bin: Phytohormone action > cytokinin > conjugation and degradation
